Organism: Saccharum spontaneum
Source: MapMan bin assignment (PLAZA 5.0)

Genes assigned to this bin (4):
Sspon.02G0020520-3C, Sspon.02G0020520-4D, Sspon.02G0020520-1A, Sspon.02G0020520-2B

MapMan bin: Multi-process regulation > circadian clock system > transcriptional CCA1 coregulator (CSU4)
Identifier: 27.1.2
Parent bin: Multi-process regulation > circadian clock system
